Organism: Ruegeria marina. Proteins placed by automatic annotation (unreviewed entries).

Sub-pathway: L-homocysteine from S-adenosyl-L-homocysteine
Step 1 of 1: adenosylhomocysteinase (EC 3.13.2.1). Genes: ahcY (SAMN04488239_10932, A0A1G6WBE3)
  S-adenosyl-L-homocysteine + H2O = L-homocysteine + adenosine [RHEA:21708]

Pathway: L-homocysteine biosynthesis (amino-acid biosynthesis) in Ruegeria marina.
